Organism: Herbinix luporum SD1D, genome GCF_900070325.1 (Clostridia); 6 of 46 orthologous groups of one pathway present.

- Cas3, CRISPR-Cas type I system-associated endonuclease/helicase Cas3 (COG1203): SD1D_RS02640 (WP_058257485.1, 851 aa)
- Cas2, CRISPR/Cas system-associated endoribonuclease Cas2 (COG1343): SD1D_RS02670 (WP_058259173.1, 96 aa)
- Cas4, CRISPR/Cas system-associated exonuclease Cas4, RecB family (COG1468): SD1D_RS02660 (WP_058257489.1, 219 aa)
- Cas1, CRISPR-Cas system-associated integrase Cas1 (COG1518): SD1D_RS02665 (WP_058257490.1, 343 aa)
- Cas7, CRISPR-Cas system type I effector complex subunit Cas7,  RAMP superfamily (COG3649): SD1D_RS02655 (WP_058257488.1, 286 aa)
- Cas8c, CRISPR-Cas system type I-C effector complex large subunit Cas8c (COG5941): SD1D_RS02650 (WP_058257487.1, 656 aa)
Not found in this genome: Csm5 (COG1332), Cmr4 (COG1336), Csm3 (COG1337), Cas10 (COG1353), Cmr1 (COG1367), Csm2 (COG1421), Csx1 (COG1517), Csm4 (COG1567), Cas6 (COG1583), Cmr6 (COG1604), Cas5 (COG1688), Cmr3 (COG1769), Cas7 (COG1857), Cas3 (COG2254), Cmr5 (COG3337), Csa3 (COG3415), Cas9 (COG3513), Csm6 (COG4006), Cas4 (COG4343), Cas6a (COG5551), Cas10d (COG5930), Cas12a (COG5931), Cas3f (COG5932), Cas5f (COG5933), Cas6e (COG5934), Cas6f (COG5935), Cas7f (COG5936), Cas8a4 (COG5937), Cas8b1 (COG5938), Cas8b2 (COG5939), Cas8b3 (COG5940), Cas8e (COG5942), Cas8f (COG5943), Cas8g1 (COG5944), Csb1gr7 (COG5945), Csb5gr5 (COG5946), Csc1gr5 (COG5947), Csc2gr7 (COG5948), Cse2gr11 (COG5949), Csx10gr5 (COG5950)

Pathway or system: CRISPR-Cas system.
